Glutathione metabolism in Microlunatus sagamiharensis

Class: Sulfur metabolism. Proteins placed by automatic annotation (unreviewed entries).

Member: glutathione gamma-glutamate hydrolase (EC 3.4.19.13); gamma-glutamyltransferase (EC 2.3.2.2). Genes: SAMN04488544_3587 (A0A1H2NAA1)
  glutathione + H2O = L-cysteinylglycine + L-glutamate [RHEA:28807]
  an S-substituted glutathione + H2O = an S-substituted L-cysteinylglycine + L-glutamate [RHEA:59468]
  an N-terminal (5-L-glutamyl)-[peptide] + an alpha-amino acid = 5-L-glutamyl amino acid + an N-terminal L-alpha-aminoacyl-[peptide] [RHEA:23904]
